Lipoate biosynthesis in Mangrovimonas YM274

Genome GCF_030908385.1 (Bacteroidota); 2 of 3 orthologous groups present.

- LipA, Lipoate synthase (COG0320; EC 2.8.1.8): RBH95_RS14540 (WP_307900293.1, 292 aa)
  [[Fe-S] cluster scaffold protein carrying a second [4Fe-4S](2+) cluster] + N(6)-octanoyl-L-lysyl-[protein] + 2 oxidized [2Fe-2S]-[ferredoxin] + 2 S-adenosyl-L-methionine + 4 H(+) = [[Fe-S] cluster scaffold protein] + N(6)-[(R)-dihydrolipoyl]-L-lysyl-[protein] + 4 Fe(3+) + 2 hydrogen sulfide + 2 5'-deoxyadenosine + 2 L-methionine + 2 reduced [2Fe-2S]-[ferredoxin]
- LipB, Lipoate-protein ligase B (COG0321; EC 2.3.1.181): RBH95_RS04505 (WP_307902227.1, 238 aa)
  octanoyl-[ACP] + L-lysyl-[protein] = N(6)-octanoyl-L-lysyl-[protein] + holo-[ACP] + H(+)
Not found in this genome: LplA (COG0095)
